Thiamine diphosphate biosynthesis in Shewanella loihica PV-4

Class: Cofactor biosynthesis. Proteins placed by automatic annotation (unreviewed entries).

Sub-pathway: thiamine diphosphate from thiamine phosphate
Step 1 of 1: thiamine-phosphate kinase (EC 2.7.4.16). Genes: thiL (Shew_1192, A3QC64)
  thiamine phosphate + ATP = thiamine diphosphate + ADP [RHEA:15913]

Not placed at a step:
Other members. Genes: Shew_2095 (A3QER3)
